RNA processing > messenger ribonucleoparticle (mRNP) export > TREX/THO mRNP trafficking complex > THO subcomplex > component THOC5
Arabidopsis thaliana, MapMan bin assignment (PLAZA 5.0)

Identifier: 16.10.1.1.4
Parent bin: RNA processing > messenger ribonucleoparticle (mRNP) export > TREX/THO mRNP trafficking complex > THO subcomplex

Genes assigned to this bin (1):
- THO5 (THO complex, subunit 5)
